A KEGG organism pathway
Organism: Castellaniella sp. MT123 (Prokaryotes > Bacteria > Betaproteobacteria > Castellaniella)
Genes are placed on KEGG's reference pathway by orthology. The organism may not use every step.
Only part of this genome's gene assignments is listed here.

Genes
- pnp (ABCV34_01240): polyribonucleotide nucleotidyltransferase [K00962; EC 2.7.7.8]
- ruvC (ABCV34_07975): crossover junction endodeoxyribonuclease RuvC [K01159; EC 3.1.21.10]
- polA (ABCV34_02195): DNA polymerase I [K02335; EC 2.7.7.7]
- dnaE (ABCV34_02425): DNA polymerase III subunit alpha [K02337; EC 2.7.7.7]
- dnaN (ABCV34_11865): DNA polymerase III subunit beta [K02338; EC 2.7.7.7]
- dnaQ (ABCV34_10470): DNA polymerase III subunit epsilon [K02342; EC 2.7.7.7]
- recA (ABCV34_04460): recombination protein RecA [K03553]
- recG (ABCV34_03570): ATP-dependent DNA helicase RecG [K03655; EC 5.6.2.4]
- recJ (ABCV34_05005): single-stranded-DNA-specific exonuclease [K07462; EC 3.1.-.-]

This pathway is Homologous recombination - Castellaniella sp. MT123.
KEGG pathway cast03440
Class: Genetic Information Processing > Replication and repair
